Phosphatidylethanolamine biosynthesis in Trachipleistophora hominis

Class: Phospholipid metabolism. Proteins placed by automatic annotation (unreviewed entries).

Other members. Genes: THOM_3150 (L7JR87)
